Viral life cycle - HIV-1 - Gordonia sihwensis
KEGG pathway gsi03250
Organism: Gordonia sihwensis (Prokaryotes > Bacteria > Actinomycetota > Gordonia)
Genes are placed on KEGG's reference pathway by orthology. The organism may not use every step.
Class: Genetic Information Processing > Information processing in viruses

Genes:
P5P27_19365: peptidylprolyl isomerase [K03767; EC 5.2.1.8]
